Pathway: Mismatch repair - Acinetobacter baylyi
KEGG pathway aci03430
Organism: Acinetobacter baylyi (Prokaryotes > Bacteria > other Gammaproteobacteria > Acinetobacter)
Projected from a reference pathway through KEGG orthologs, so not all of it need apply to this organism.
Class: Genetic Information Processing > Replication and repair

DNA mismatch repair (MMR) is a highly conserved biological pathway that plays a key role in maintaining genomic stability. MMR corrects DNA mismatches generated during DNA replication, thereby preventing mutations from becoming permanent in dividing cells. MMR also suppresses homologous recombination and was recently shown to play a role in DNA damage signaling. Defects in MMR are associated with genome-wide instability, predisposition to certain types of cancer including HNPCC, resistance to certain chemotherapeutic agents, and abnormalities in meiosis and sterility in mammalian systems. The Escherichia coli MMR pathway has been extensively studied and is well characterized. In E. coli, the mismatch-activated MutS-MutL-ATP complex licenses MutH to incise the nearest unmethylated GATC sequence. UvrD and an exonuclease generate a gap. This gap is filled by pol III and DNA ligase. The GATC sites are then methylated by Dam. Several human MMR proteins have been identified based on their homology to E. coli MMR proteins. These include human homologs of MutS and MutL. Although E. coli MutS and MutL proteins are homodimers, human MutS and MutL homologs are heterodimers. The role of hemimethylated dGATC sites as a signal for strand discrimination is not conserved from E. coli to human. Human MMR is presumed to be nick-directed in vivo, and is thought to discriminate daughter and template strands using a strand-specific nick.

Genes:
- ligA (ACIAD0848): DNA ligase (NAD+) [K01972; EC 6.5.1.2]
- dnaE (ACIAD2089): DNA polymerase III subunit alpha [K02337; EC 2.7.7.7]
- dnaN (ACIAD0002): DNA polymerase III subunit beta [K02338; EC 2.7.7.7]
- holC (ACIAD0252): DNA polymerase III subunit chi [K02339; EC 2.7.7.7]
- ACIAD3108: DNA polymerase III subunit delta [K02340; EC 2.7.7.7]
- holB (ACIAD2361): DNA polymerase III subunit delta' [K02341; EC 2.7.7.7]
- dnaX (ACIAD1970): DNA polymerase III subunit gamma/tau [K02343; EC 2.7.7.7]
- ssb (ACIAD3449): single-strand DNA-binding protein [K03111]
- mutS (ACIAD1500): DNA mismatch repair protein MutS [K03555]
- mutL (ACIAD2375): DNA mismatch repair protein MutL [K03572]
- ACIAD0495: ATP-dependent DNA helicase UvrD/PcrA/SRS2 [K03657; EC 5.6.2.4]
- recJ (ACIAD3500): single-stranded-DNA-specific exonuclease [K07462; EC 3.1.-.-]
- ACIAD2257: exodeoxyribonuclease X [K10857; EC 3.1.11.-]
- rnhA-dnaQ (ACIAD1137): ribonuclease HI / DNA polymerase III subunit epsilon [K14159; EC 3.1.26.4, 2.7.7.7]
